MapMan bin: Nucleotide metabolism > pyrimidines > salvage pathway
Species: Manihot esculenta
Database: MapMan bin assignment (MapMan store resource 540)
Identifier: 6.2.2
Parent bin: Nucleotide metabolism > pyrimidines
Child terms with annotated genes: Nucleotide metabolism > pyrimidines > salvage pathway > uridine/cytidine kinase (UCK) (3); Nucleotide metabolism > pyrimidines > salvage pathway > uracil phosphoribosyltransferase (UPP) (1)

Nucleotide metabolism > pyrimidines > salvage pathway > uridine/cytidine kinase (UCK) (3):
LOC110600854 LOC110602312 LOC110615248

Nucleotide metabolism > pyrimidines > salvage pathway > uracil phosphoribosyltransferase (UPP) (1):
- LOC110621981 (uracil phosphoribosyltransferase)
